A KEGG organism pathway
Organism: Carboxydichorda subterranea (Prokaryotes > Bacteria > other Bacillota > Carboxydichorda)
Genes are placed on KEGG's reference pathway by orthology. The organism may not use every step.
Only part of this genome's gene assignments is listed here.

## Genes
- U7230_02465: protein-glutamate O-methyltransferase CheR [K00575; EC 2.1.1.80]
- fliG (U7230_05430): flagellar motor switch protein FliG [K02410]
- fliM (U7230_02425): flagellar motor switch protein FliM [K02416]
- U7230_02435: chemotaxis protein CheA [K03407; EC 2.7.13.3]
- U7230_02450: chemotaxis protein CheD [K03411; EC 3.5.1.44]

This pathway is Bacterial chemotaxis - Carboxydichorda subterranea.
KEGG pathway csub02030
Class: Cellular Processes > Cell motility
